Pathway: Wnt signaling pathway - Aedes aegypti (yellow fever mosquito)
KEGG pathway aag04310
Organism: Aedes aegypti (yellow fever mosquito) (Eukaryotes > Animals > Insects > Diptera)
The steps and any description are KEGG's general ones. This genome's genes are matched to them by orthology.
Class: Environmental Information Processing > Signal transduction

Wnt proteins are secreted morphogens that are required for basic developmental processes, such as cell-fate specification, progenitor-cell proliferation and the control of asymmetric cell division, in many different species and organs. There are at least three different Wnt pathways: the canonical pathway, the planar cell polarity (PCP) pathway and the Wnt/Ca2+ pathway. In the canonical Wnt pathway, the major effect of Wnt ligand binding to its receptor is the stabilization of cytoplasmic beta-catenin through inhibition of the bea-catenin degradation complex. Beta-catenin is then free to enter the nucleus and activate Wnt-regulated genes through its interaction with TCF (T-cell factor) family transcription factors and concomitant recruitment of coactivators. Planar cell polarity (PCP) signaling leads to the activation of the small GTPases RHOA (RAS homologue gene-family member A) and RAC1, which activate the stress kinase JNK (Jun N-terminal kinase) and ROCK (RHO-associated coiled-coil-containing protein kinase 1) and leads to remodelling of the cytoskeleton and changes in cell adhesion and motility. WNT-Ca2+ signalling is mediated through G proteins and phospholipases and leads to transient increases in cytoplasmic free calcium that subsequently activate the kinase PKC (protein kinase C) and CAMKII (calcium calmodulin mediated kinase II) and the phosphatase calcineurin.

[Interactions and regulation (reference wiring, genes placed by orthology)]
por activates Wnt5 group (Wnt5, Wnt6, Wnt2, Wnt4, Wnt10, wg, 5571157 [WNT7]).
Wnt5 group activates fz4 group (fz4, fz2, 5572716 [FZD1_7], 5577310 [FZD1_7], 5568405 [FZDN]) and arr.
arr binds fz4 group.
fz4 group acts indirectly on dsh.
dsh inhibits sgg.
dsh binds CkIIbeta/5575837 [CSNK2A].
sgg inhibits arm by phosphorylation.
arm activates 5565423 [TCF7L2]/5565437 [TCF7L2].
5565423 [TCF7L2]/5565437 [TCF7L2] induces expression of Myc, Jra and 5573724 [CCND2]/5575093 [CCND2].
Notum inhibits Wnt5 group.
Pka-C1/5573184 [PKA] binds Psn.
Pka-C1/5573184 [PKA] inhibits sgg.
Pka-C1/5573184 [PKA] phosphorylates arm.
Psn activates arm.
5569466 [CSNK1A] binds Axn and arm.
Axn binds dco, dsh, sgg, 110674862 [APC] and arm.
110674862 [APC] binds arm and dsh.
5580013 [LZTS2] inhibits arm.
5568685 [MAP3K7] phosphorylates nmo.
nmo inhibits 5565423 [TCF7L2]/5565437 [TCF7L2] by phosphorylation.
pont binds 5565423 [TCF7L2]/5565437 [TCF7L2] and arm.
Med activates 5565423 [TCF7L2]/5565437 [TCF7L2].
nej binds 5565423 [TCF7L2]/5565437 [TCF7L2].
5574744 [WIF1] inhibits Wnt5 group.
nkd activates dsh.
nkd inhibits dsh.
dsh acts indirectly on Mtl group (Mtl, RhoL, 5572347 [RAC1], 5574902 [RAC1]).
dsh binds Vang and 5568475 [PRICKLE].
5568475 [PRICKLE] binds Vang.
Mtl group activates bsk/5570856 [JNK].
110674862 [APC] binds SkpA.
SkpA binds ebi.
ebi binds 110674862 [APC].
ebi ubiquitinates arm.
5572199 [SIAH1] binds 5577678 [CACYBP] and arm.
5577678 [CACYBP] binds SkpA.
slmb ubiquitinates arm.
slmb binds SkpA.
SkpA binds Cul1.
Cul1 binds Roc1a.
CtBP inhibits 5565423 [TCF7L2]/5565437 [TCF7L2].
gro/5565805 [GRO] inhibits 5565423 [TCF7L2]/5565437 [TCF7L2].
p120ctn inhibits 5565423 [TCF7L2]/5565437 [TCF7L2].
Rho1 acts indirectly on bsk/5570856 [JNK].
Rho1 dissociates from DAAM/110680774 [DAAM].
DAAM/110680774 [DAAM] binds dsh.
fz4 group binds dlp, 5573299 [ROR1] and Drl-2/5575168 [RYK].
Wnt5 activates fz4 group.
fz4 group acts indirectly on norpA/Plc21C.
norpA/Plc21C is linked to CaMKII, 5571230 [PPP3C]/5573370 [PPP3R] and Pkc53E via Calcium cation.

[Genes]
por (5564741): protein-serine O-palmitoleoyltransferase porcupine isoform X1 [K00181; EC 2.3.1.250]
wg (5573815): protein Wnt-1 [K03209]
Wnt5 (5579522): protein Wnt-5 [K00444]
Wnt6 (5564830): protein Wnt-6 [K00445]
Wnt2 (5570378): protein Wnt-2 [K00572]
5571157: protein Wnt-1 [K00572]
Wnt4 (5573817): protein Wnt-4 [K01064]
Wnt10 (5564833): protein Wnt-10a [K01357]
Notum (5567751): palmitoleoyl-protein carboxylesterase NOTUM [K19882; EC 3.1.1.98]
5574744: protein shifted isoform X1 [K01691]
dally (5567811): division abnormally delayed protein [K02306]
5565389: leucine-rich repeat-containing G-protein coupled receptor 5 [K08399]
5572716: frizzled [K02432]
5577310: frizzled [K02432]
fz4 (5570422): frizzled-4 [K02354]
fz2 (5568380): frizzled-2 [K02375]
5568405: frizzled-3 [K04690]
arr (5572397): low-density lipoprotein receptor-related protein 6 [K03068]
dco (5573939): casein kinase I [K08960; EC 2.7.11.1]
dsh (5570297): segment polarity protein dishevelled isoform X3 [K02353]
5575837: casein kinase II subunit alpha [K03097; EC 2.7.11.1]
CkIIbeta (23687867): casein kinase II subunit beta isoform X1 [K03115]
nkd (5579210): protein naked cuticle homolog [K03213]
sgg (5566167): glycogen synthase kinase-3 beta isoform X2 [K03083; EC 2.7.11.26]
arm (5576477): armadillo segment polarity protein isoform X1 [K02105]
Axn (5577995): axin isoform X1 [K02157]
110674862: adenomatous polyposis coli protein-like [K02085]
5569466: casein kinase I [K08957; EC 2.7.11.1]
5565423: protein pangolin, isoforms A/H/I/S [K04491]
5565437: protein pangolin, isoforms A/H/I/S [K04491]
5580013: leucine zipper putative tumor suppressor 3 isoform X1 [K26471]
Cby (5577932): protein chibby homolog 1 [K23402]
CtBP (5566474): C-terminal-binding protein isoform X11 [K04496; EC 1.1.1.428]
5565805: protein groucho isoform X1 [K04497]
gro (5573338): protein groucho isoform X1 [K04497]
p120ctn (5566538): catenin delta-2 [K23491]
nej (23687811): CREB-binding protein [K04498; EC 2.3.1.48]
pont (5565268): ruvB-like helicase 1 [K04499; EC 5.6.2.4]
Med (5578896): mothers against decapentaplegic homolog 4 isoform X1 [K04501]
Smox (5570959): mothers against decapentaplegic homolog 3 [K23605]
5568685: mitogen-activated protein kinase kinase kinase 7 [K04427; EC 2.7.11.25]
nmo (5576036): LOW QUALITY PROTEIN: serine/threonine-protein kinase NLK [K04468; EC 2.7.11.24]
Myc (5575983): myc protein [K04377]
Jra (5578266): transcription factor AP-1 isoform X2 [K04448]
5573724: G1/S-specific cyclin-D2 [K10151]
5575093: G1/S-specific cyclin-D2 [K10151]
Psn (23687923): presenilin homolog isoform X2 [K04505; EC 3.4.23.-]
Pka-C1 (5569015): cAMP-dependent protein kinase catalytic subunit [K04345; EC 2.7.11.11]
5573184: cAMP-dependent protein kinase catalytic subunit beta [K04345; EC 2.7.11.11]
5572199: LOW QUALITY PROTEIN: E3 ubiquitin-protein ligase sina [K04506; EC 2.3.2.27]
5577678: calcyclin-binding protein [K04507]
SkpA (5571571): S-phase kinase-associated protein 1 [K03094]
ebi (5578369): F-box-like/WD repeat-containing protein TBL1XR1 [K04508]
slmb (5578007): beta-TrCP [K03362]
Cul1 (5578149): cullin-1 [K03347]
Roc1a (5565270): RING-box protein 1A isoform X2 [K03868; EC 2.3.2.32]
stan (5572042): protocadherin-like wing polarity protein stan isoform X1 [K04600]
Vang (5579922): vang-like protein 1 [K04510]
5568475: protein prickle isoform X1 [K04511]
dgo (5576211): uncharacterized protein LOC5576211 [K21435]
110680774: disheveled-associated activator of morphogenesis 1-like isoform X1 [K04512]
DAAM (5578948): disheveled-associated activator of morphogenesis 1 isoform X1 [K04512]
Rho1 (5577289): ras-like GTP-binding protein Rho1 isoform X1 [K04513]
5572347: ras-related protein Rac1 [K04392]
5574902: ras-like GTP-binding protein RhoL isoform X1 [K04392]
Mtl (5579494): ras-related C3 botulinum toxin substrate 1 isoform X2 [K04392]
RhoL (5579951): ras-like GTP-binding protein RhoL [K04392]
5570856: stress-activated protein kinase JNK [K04440; EC 2.7.11.24]
bsk (5570857): stress-activated protein kinase JNK isoform X1 [K04440; EC 2.7.11.24]
dlp (5577324): glypican-4 [K08110]
5573299: tyrosine-protein kinase transmembrane receptor Ror isoform X1 [K05122; EC 2.7.10.1]
Drl-2 (5572107): tyrosine-protein kinase Dnt [K05128; EC 2.7.10.1]
5575168: tyrosine-protein kinase Dnt [K05128; EC 2.7.10.1]
norpA (5571895): 1-phosphatidylinositol 4,5-bisphosphate phosphodiesterase isoform X2 [K05858; EC 3.1.4.11]
Plc21C (5572902): 1-phosphatidylinositol 4,5-bisphosphate phosphodiesterase classes I and II isoform X1 [K05858; EC 3.1.4.11]
CaMKII (5578710): calcium/calmodulin-dependent protein kinase type II alpha chain [K04515; EC 2.7.11.17]
5571230: serine/threonine-protein phosphatase 2B catalytic subunit 3 [K04348; EC 3.1.3.16]
5573370: calcineurin subunit B type 2 [K06268]
Pkc53E (5568580): protein kinase C, brain isozyme isoform X1 [K02677; EC 2.7.11.13]

[Compounds on the reference map, across all species]
Calcium cation

[Related pathways]
Ubiquitin mediated proteolysis; TGF-beta signaling pathway
